Organism: Brassica oleracea
Source: PlantRegMap (part 2 of 2)

Genes with the motif in their promoter, continued:
LOC106318953, LOC106318954, LOC106318965, LOC106318969, LOC106318986, LOC106319009, LOC106319024, LOC106319034, LOC106319038, LOC106319043, LOC106319051, LOC106319087, LOC106319093, LOC106319141, LOC106319156, LOC106319205, LOC106319229, LOC106319258, LOC106319298, LOC106319312, LOC106319319, LOC106319326, LOC106319333, LOC106319433, LOC106319443,
LOC106319448, LOC106319481, LOC106319494, LOC106319515, LOC106319538, LOC106319570, LOC106319666, LOC106319698, LOC106319754, LOC106319781, LOC106319799, LOC106319815, LOC106319816, LOC106319848, LOC106319869, LOC106319889, LOC106319968, LOC106320021, LOC106320028, LOC106320055, LOC106320078, LOC106320096, LOC106320142, LOC106320162, LOC106320174,
LOC106320190, LOC106320214, LOC106320215, LOC106320260, LOC106320289, LOC106320311, LOC106320353, LOC106320372, LOC106320385, LOC106320416, LOC106320422, LOC106320423, LOC106320445, LOC106320446, LOC106320481, LOC106320483, LOC106320497, LOC106320521, LOC106320588, LOC106320599, LOC106320639, LOC106320673, LOC106320679, LOC106320733, LOC106320743,
LOC106320776, LOC106320796, LOC106320842, LOC106320870, LOC106320910, LOC106320951, LOC106320973, LOC106320990, LOC106321020, LOC106321174, LOC106321193, LOC106321203, LOC106321220, LOC106321224, LOC106321233, LOC106321234, LOC106321236, LOC106321252, LOC106321254, LOC106321257, LOC106321280, LOC106321303, LOC106321312, LOC106321433, LOC106321471,
LOC106321472, LOC106321563, LOC106321620, LOC106321633, LOC106321637, LOC106321641, LOC106321771, LOC106321806, LOC106321860, LOC106321863, LOC106321902, LOC106322096, LOC106322115, LOC106322124, LOC106322177, LOC106322180, LOC106322197, LOC106322237, LOC106322244, LOC106322473, LOC106322489, LOC106322578, LOC106322579, LOC106322590, LOC106322608,
LOC106322634, LOC106322652, LOC106322712, LOC106322737, LOC106322756, LOC106322793, LOC106322796, LOC106322852, LOC106322853, LOC106322862, LOC106322971, LOC106323060, LOC106323094, LOC106323109, LOC106323138, LOC106323154, LOC106323164, LOC106323199, LOC106323235, LOC106323279, LOC106323301, LOC106323329, LOC106323358, LOC106323374, LOC106323441,
LOC106323528, LOC106323583, LOC106323594, LOC106323638, LOC106323657, LOC106323719, LOC106323727, LOC106323774, LOC106323776, LOC106323790, LOC106323798, LOC106323817, LOC106323837, LOC106323870, LOC106323886, LOC106323904, LOC106323905, LOC106323917, LOC106323959, LOC106323962, LOC106323975, LOC106324023, LOC106324029, LOC106324045, LOC106324051,
LOC106324052, LOC106324076, LOC106324096, LOC106324105, LOC106324122, LOC106324216, LOC106324246, LOC106324247, LOC106324251, LOC106324257, LOC106324333, LOC106324400, LOC106324412, LOC106324471, LOC106324479, LOC106324503, LOC106324534, LOC106324562, LOC106324567, LOC106324600, LOC106324655, LOC106324694, LOC106324703, LOC106324707, LOC106324712,
LOC106324735, LOC106324742, LOC106324745, LOC106324762, LOC106324804, LOC106324819, LOC106324844, LOC106324878, LOC106324933, LOC106324943, LOC106324959, LOC106325000, LOC106325011, LOC106325019, LOC106325026, LOC106325127, LOC106325137, LOC106325138, LOC106325187, LOC106325222, LOC106325231, LOC106325248, LOC106325255, LOC106325322, LOC106325329,
LOC106325364, LOC106325429, LOC106325645, LOC106325680, LOC106325695, LOC106325736, LOC106325836, LOC106325849, LOC106325851, LOC106325859, LOC106325884, LOC106326010, LOC106326037, LOC106326057, LOC106326092, LOC106326149, LOC106326185, LOC106326233, LOC106326301, LOC106326355, LOC106326402, LOC106326410, LOC106326434, LOC106326469, LOC106326509,
LOC106326538, LOC106326558, LOC106326588, LOC106326714, LOC106326718, LOC106326763, LOC106326797, LOC106326880, LOC106326908, LOC106326932, LOC106326938, LOC106326943, LOC106326961, LOC106326962, LOC106326965, LOC106326972, LOC106326975, LOC106326976, LOC106326999, LOC106327025, LOC106327098, LOC106327119, LOC106327128, LOC106327159, LOC106327189,
LOC106327203, LOC106327232, LOC106327254, LOC106327287, LOC106327295, LOC106327328, LOC106327335, LOC106327341, LOC106327350, LOC106327352, LOC106327399, LOC106327433, LOC106327459, LOC106327465, LOC106327512, LOC106327517, LOC106327521, LOC106327523, LOC106327524, LOC106327581, LOC106327584, LOC106327618, LOC106327631, LOC106327699, LOC106327789,
LOC106327820, LOC106327874, LOC106327907, LOC106327945, LOC106328010, LOC106328011, LOC106328020, LOC106328041, LOC106328080, LOC106328097, LOC106328129, LOC106328130, LOC106328135, LOC106328136, LOC106328178, LOC106328179, LOC106328188, LOC106328280, LOC106328283, LOC106328305, LOC106328314, LOC106328346, LOC106328390, LOC106328404, LOC106328421,
LOC106328432, LOC106328437, LOC106328438, LOC106328460, LOC106328530, LOC106328535, LOC106328543, LOC106328544, LOC106328552, LOC106328563, LOC106328623, LOC106328717, LOC106328753, LOC106328758, LOC106328782, LOC106328786, LOC106328801, LOC106328809, LOC106328825, LOC106328836, LOC106328844, LOC106328846, LOC106328859, LOC106328886, LOC106328904,
LOC106329007, LOC106329013, LOC106329059, LOC106329068, LOC106329081, LOC106329089, LOC106329101, LOC106329157, LOC106329180, LOC106329207, LOC106329269, LOC106329285, LOC106329297, LOC106329315, LOC106329325, LOC106329335, LOC106329470, LOC106329615, LOC106329630, LOC106329696, LOC106329715, LOC106329735, LOC106329737, LOC106329787, LOC106329810,
LOC106329811, LOC106329825, LOC106329843, LOC106329858, LOC106329977, LOC106329979, LOC106329991, LOC106330043, LOC106330093, LOC106330102, LOC106330125, LOC106330169, LOC106330191, LOC106330208, LOC106330217, LOC106330230, LOC106330262, LOC106330283, LOC106330290, LOC106330377, LOC106330447, LOC106330452, LOC106330461, LOC106330462, LOC106330463,
LOC106330484, LOC106330519, LOC106330547, LOC106330563, LOC106330565, LOC106330600, LOC106330601, LOC106330685, LOC106330687, LOC106330688, LOC106330699, LOC106330710, LOC106330718, LOC106330747, LOC106330798, LOC106330801, LOC106330840, LOC106330855, LOC106330856, LOC106330865, LOC106330870, LOC106330896, LOC106330903, LOC106330935, LOC106330953,
LOC106330961, LOC106330972, LOC106331013, LOC106331029, LOC106331058, LOC106331074, LOC106331090, LOC106331102, LOC106331120, LOC106331156, LOC106331230, LOC106331239, LOC106331259, LOC106331260, LOC106331269, LOC106331276, LOC106331324, LOC106331333, LOC106331347, LOC106331382, LOC106331388, LOC106331481, LOC106331487, LOC106331490, LOC106331500,
LOC106331569, LOC106331596, LOC106331620, LOC106331629, LOC106331683, LOC106331715, LOC106331717, LOC106331726, LOC106331731, LOC106331735, LOC106331763, LOC106331789, LOC106331801, LOC106331806, LOC106331850, LOC106331875, LOC106331884, LOC106331966, LOC106331967, LOC106331970, LOC106331985, LOC106331987, LOC106331989, LOC106332011, LOC106332107,
LOC106332115, LOC106332117, LOC106332149, LOC106332180, LOC106332209, LOC106332267, LOC106332270, LOC106332339, LOC106332405, LOC106332409, LOC106332433, LOC106332456, LOC106332523, LOC106332560, LOC106332594, LOC106332602, LOC106332644, LOC106332750, LOC106332799, LOC106332818, LOC106332820, LOC106332834, LOC106332844, LOC106332853, LOC106332858,
LOC106332861, LOC106332898, LOC106332915, LOC106332990, LOC106333002, LOC106333037, LOC106333045, LOC106333060, LOC106333182, LOC106333247, LOC106333282, LOC106333358, LOC106333514, LOC106333537, LOC106333564, LOC106333626, LOC106333696, LOC106333698, LOC106333716, LOC106333730, LOC106333766, LOC106333787, LOC106333804, LOC106333835, LOC106333857,
LOC106333863, LOC106333893, LOC106333902, LOC106333939, LOC106333941, LOC106333984, LOC106334024, LOC106334090, LOC106334109, LOC106334126, LOC106334229, LOC106334300, LOC106334304, LOC106334348, LOC106334399, LOC106334445, LOC106334452, LOC106334460, LOC106334476, LOC106334484, LOC106334489, LOC106334491, LOC106334530, LOC106334565, LOC106334616,
LOC106334623, LOC106334624, LOC106334663, LOC106334672, LOC106334687, LOC106334780, LOC106334841, LOC106334846, LOC106334910, LOC106334916, LOC106334935, LOC106334948, LOC106334965, LOC106334987, LOC106334989, LOC106334994, LOC106335046, LOC106335060, LOC106335075, LOC106335080, LOC106335087, LOC106335114, LOC106335120, LOC106335150, LOC106335164,
LOC106335165, LOC106335172, LOC106335246, LOC106335262, LOC106335264, LOC106335297, LOC106335331, LOC106335347, LOC106335377, LOC106335428, LOC106335471, LOC106335486, LOC106335494, LOC106335569, LOC106335608, LOC106335629, LOC106335648, LOC106335672, LOC106335692, LOC106335714, LOC106335726, LOC106335733, LOC106335777, LOC106335850, LOC106335860,
LOC106335874, LOC106335875, LOC106335923, LOC106335926, LOC106335960, LOC106335976, LOC106336010, LOC106336016, LOC106336064, LOC106336092, LOC106336129, LOC106336171, LOC106336172, LOC106336175, LOC106336224, LOC106336232, LOC106336249, LOC106336259, LOC106336277, LOC106336315, LOC106336355, LOC106336380, LOC106336410, LOC106336459, LOC106336478,
LOC106336484, LOC106336569, LOC106336584, LOC106336612, LOC106336614, LOC106336636, LOC106336638, LOC106336720, LOC106336758, LOC106336783, LOC106336791, LOC106336794, LOC106336825, LOC106336876, LOC106336913, LOC106336956, LOC106337008, LOC106337017, LOC106337030, LOC106337050, LOC106337067, LOC106337078, LOC106337093, LOC106337094, LOC106337111,
LOC106337123, LOC106337179, LOC106337196, LOC106337213, LOC106337245, LOC106337253, LOC106337287, LOC106337298, LOC106337302, LOC106337307, LOC106337332, LOC106337375, LOC106337428, LOC106337447, LOC106337471, LOC106337477, LOC106337478, LOC106337492, LOC106337508, LOC106337530, LOC106337612, LOC106337634, LOC106337638, LOC106337674, LOC106337678,
LOC106337680, LOC106337779, LOC106337797, LOC106337807, LOC106337808, LOC106337811, LOC106337831, LOC106337839, LOC106337884, LOC106337933, LOC106337970, LOC106338003, LOC106338048, LOC106338063, LOC106338094, LOC106338103, LOC106338124, LOC106338222, LOC106338278, LOC106338282, LOC106338333, LOC106338346, LOC106338353, LOC106338381, LOC106338395,
LOC106338413, LOC106338442, LOC106338499, LOC106338506, LOC106338536, LOC106338563, LOC106338566, LOC106338597, LOC106338619, LOC106338640, LOC106338644, LOC106338670, LOC106338750, LOC106338768, LOC106338846, LOC106338876, LOC106338899, LOC106338915, LOC106338971, LOC106338987, LOC106339043, LOC106339045, LOC106339049, LOC106339066, LOC106339094,
LOC106339097, LOC106339192, LOC106339197, LOC106339231, LOC106339232, LOC106339243, LOC106339256, LOC106339261, LOC106339283, LOC106339284, LOC106339318, LOC106339364, LOC106339408, LOC106339418, LOC106339420, LOC106339465, LOC106339474, LOC106339520, LOC106339569, LOC106339574, LOC106339587, LOC106339640, LOC106339658, LOC106339661, LOC106339691,
LOC106339737, LOC106339793, LOC106339814, LOC106339855, LOC106339932, LOC106339954, LOC106339979, LOC106339981, LOC106340001, LOC106340059, LOC106340068, LOC106340111, LOC106340150, LOC106340175, LOC106340177, LOC106340203, LOC106340248, LOC106340298, LOC106340301, LOC106340325, LOC106340366, LOC106340382, LOC106340487, LOC106340497, LOC106340506,
LOC106340641, LOC106340651, LOC106340702, LOC106340706, LOC106340724, LOC106340727, LOC106340749, LOC106340765, LOC106340831, LOC106340899, LOC106340936, LOC106340985, LOC106341079, LOC106341096, LOC106341098, LOC106341110, LOC106341139, LOC106341152, LOC106341171, LOC106341182, LOC106341183, LOC106341186, LOC106341187, LOC106341201, LOC106341228,
LOC106341245, LOC106341252, LOC106341260, LOC106341287, LOC106341365, LOC106341405, LOC106341454, LOC106341486, LOC106341490, LOC106341528, LOC106341601, LOC106341691, LOC106341708, LOC106341723, LOC106341740, LOC106341751, LOC106341763, LOC106341773, LOC106341802, LOC106341865, LOC106341872, LOC106341894, LOC106341899, LOC106341945, LOC106341960,
LOC106341975, LOC106342005, LOC106342016, LOC106342029, LOC106342068, LOC106342099, LOC106342112, LOC106342134, LOC106342181, LOC106342190, LOC106342216, LOC106342227, LOC106342236, LOC106342327, LOC106342353, LOC106342411, LOC106342413, LOC106342434, LOC106342463, LOC106342532, LOC106342534, LOC106342546, LOC106342594, LOC106342595, LOC106342609,
LOC106342637, LOC106342660, LOC106342696, LOC106342731, LOC106342745, LOC106342773, LOC106342797, LOC106342801, LOC106342808, LOC106342853, LOC106342971, LOC106342997, LOC106343002, LOC106343061, LOC106343084, LOC106343120, LOC106343164, LOC106343219, LOC106343234, LOC106343247, LOC106343248, LOC106343252, LOC106343294, LOC106343398, LOC106343405,
LOC106343431, LOC106343475, LOC106343485, LOC106343487, LOC106343494, LOC106343510, LOC106343515, LOC106343518, LOC106343527, LOC106343553, LOC106343554, LOC106343697, LOC106343707, LOC106343719, LOC106343757, LOC106343761, LOC106343772, LOC106343786, LOC106343837, LOC106343848, LOC106343849, LOC106343897, LOC106343902, LOC106343915, LOC106343921,
LOC106343937, LOC106343951, LOC106343961, LOC106343969, LOC106343976, LOC106343991, LOC106344015, LOC106344031, LOC106344058, LOC106344092, LOC106344187, LOC106344225, LOC106344272, LOC106344278, LOC106344282, LOC106344289, LOC106344325, LOC106344353, LOC106344382, LOC106344383, LOC106344393, LOC106344403, LOC106344407, LOC106344456, LOC106344497,
LOC106344509, LOC106344515, LOC106344562, LOC106344570, LOC106344644, LOC106344654, LOC106344726, LOC106344736, LOC106344767, LOC106344800, LOC106344838, LOC106344843, LOC106344874, LOC106344895, LOC106344967, LOC106344980, LOC106344998, LOC106345008, LOC106345011, LOC106345020, LOC106345029, LOC106345041, LOC106345057, LOC106345072, LOC106345104,
LOC106345114, nad3, orf115b, orf116, orf120, TRNAA-AGC, TRNAA-CGC, TRNAA-UGC, TRNAC-GCA, TRNAD-GUC, TRNAE-UUC, TRNAF-GAA, TRNAG-GCC, TRNAG-UCC, TRNAH-GUG, TRNAI-AAU, TRNAK-UUU, TRNAL-AAG, TRNAL-CAA, TRNAL-CAG, TRNAN-GUU, TRNAP-AGG, TRNAP-UGG, TRNAQ-UUG, TRNAS-CGA,
TRNAT-AGU, TRNAT-CGU, TRNAV-AAC, TRNAV-UAC, TRNAW-CCA

Regulon: LOC106293745 targets
